Biosynthesis of unsaturated fatty acids - Photorhabdus akhurstii
KEGG pathway pakh01040
Organism: Photorhabdus akhurstii (Prokaryotes > Bacteria > Enterobacteria > Photorhabdus)
The steps and any description are KEGG's general ones. This genome's genes are matched to them by orthology.
Class: Metabolism > Lipid metabolism

## Reactions
Palmitoyl-CoA => Hexadecanoic acid. Palmitoyl-CoA + H2O <=> CoA + Hexadecanoic acid (R01274, EC 3.1.2.2, 3.1.2.20, 3.1.2.-). Catalysed by acyl-CoA thioesterase I: B0X70_19020; acyl-CoA thioesterase II: B0X70_19200; acyl-CoA thioesterase: B0X70_12565.
